CTP biosynthesis via de novo pathway in Pandion haliaetus

Class: Pyrimidine metabolism. Proteins placed by automatic annotation (unreviewed entries).

Sub-pathway: CTP from UDP
Step 2 of 2: CTP synthase (glutamine hydrolyzing) (EC 6.3.4.2). Genes: Ctps1 (PANHAL_R03486, A0A7L2X1D8)
  UTP + L-glutamine + ATP + H2O = CTP + L-glutamate + ADP + phosphate + 2 H(+) [RHEA:26426]
